L-threonine biosynthesis in Pseudothauera rhizosphaerae

Class: Amino-acid biosynthesis. Proteins placed by automatic annotation (unreviewed entries).

Sub-pathway: L-threonine from L-aspartate
Step 1 of 5: aspartate kinase (EC 2.7.2.4). Genes: E6O51_04005 (A0A4S4ATL4)
  L-aspartate + ATP = 4-phospho-L-aspartate + ADP [RHEA:23776]
Step 2 of 5: aspartate-semialdehyde dehydrogenase (EC 1.2.1.11). Genes: asd (E6O51_05775, A0A4S4ATH9)
  L-aspartate 4-semialdehyde + phosphate + NADP(+) = 4-phospho-L-aspartate + NADPH + H(+) [RHEA:24284]
Step 4 of 5: homoserine kinase (EC 2.7.1.39). Genes: thrB (E6O51_00035, A0A4V6RX80)
  L-homoserine + ATP = O-phospho-L-homoserine + ADP + H(+) [RHEA:13985]
Step 5 of 5: threonine synthase (EC 4.2.3.1). Genes: E6O51_07080 (A0A4S4ATC8)
  O-phospho-L-homoserine + H2O = L-threonine + phosphate [RHEA:10840]

Not placed at a step:
Other members. Genes: E6O51_07075 (A0A4S4AS65)
